GMP biosynthesis in Stutzerimonas kirkiae

Class: Purine metabolism. Proteins placed by automatic annotation (unreviewed entries).

Sub-pathway: GMP from XMP (L-Gln route)
Step 1 of 1: GMP synthase (glutamine-hydrolyzing) (EC 6.3.5.2). Genes: guaA (DNJ96_06300, A0A4Q9RD89)
  XMP + L-glutamine + ATP + H2O = GMP + L-glutamate + AMP + diphosphate + 2 H(+) [RHEA:11680]
